# Insulin resistance - Phodopus roborovskii (desert hamster)
KEGG pathway prob04931
Organism: Phodopus roborovskii (desert hamster) (Eukaryotes > Animals > Mammals > Rodents)
Derived from the reference map by orthology, which does not show that the pathway is active here.
Class: Human Diseases > Endocrine and metabolic disease

Insulin resistance is a condition where cells become resistant to the effects of insulin. It is often found in people with health disorders, including obesity, type 2 diabetes mellitus, non-alcoholic fatty liver disease, and cardiovascular diseases. In this diagram multiple mechanisms underlying insulin resistance are shown: (a) increased phosphorylation of IRS (insulin receptor substrate) protein through serine/threonine kinases, such as JNK1 and IKKB, and protein kinase C, (b) increased IRS-1 proteasome degradation via mTOR signaling pathway, (c) decreased activation of signaling molecules including PI3K and AKT, (d) increase in activity of phosphatases including PTPs, PTEN, and PP2A. Regulatory actions such as oxidative stress, mitochondrial dysfunction, accumulation of intracellular lipid derivatives (diacylglycrol and ceramides), and inflammation (via IL-6 and TNFA) contribute to these mechanisms. Consequently, insulin resistance causes reduced GLUT4 translocation, resulting in glucose takeup and glycogen synthesis in skeletal muscle as well as increased hepatic gluconeogenesis and decreased glycogen synthesis in liver. At the bottom of the diagram, interplay between O-GlcNAcylation and serine/threonine phosphorylation is shown. Studies suggested that elevated O-GlcNAc level was correlated to high glucose-induced insulin resistance. Donor UDP-GlcNAc is induced through hexosamine biosynthesis pathway and added to proteins by O-GlcNAc transferase. Elevation of O-GlcNAc modification alters phosphorylation and function of key insulin signaling proteins including IRS-1, PI3K, PDK1, Akt and other transcription factor and cofactors, resulting in the attenuation of insulin signaling cascade.

Interactions and regulation (reference wiring, genes placed by orthology):
Ptpn1/Ptpn11/Ptprf inhibits Insr.
Ptpn1/Ptpn11/Ptprf inhibits Irs1 by dephosphorylation.
Insr activates Irs1 by phosphorylation.
Irs1 activates Pik3ca group (Pik3ca, Pik3cb, Pik3cd, Pik3r2, Pik3r3, Pik3r1).
Pik3ca group activates Prkcz.
Rps6ka3 group (Rps6ka3, Rps6ka2, Rps6ka1, Rps6ka6) activates Ppp1cc group (Ppp1cc, Ppp1ca, Ppp1cb, Ppp1r3d, Ppp1r3e, Ppp1r3b, Ppp1r3c, Ppp1r3a) by phosphorylation.
Ppp1cc group activates Gys2/Gys1/127215592 [GYS] by dephosphorylation.
Gys2/Gys1/127215592 [GYS] activates Starch.
Prkcb inhibits Insr by phosphorylation.
Mtor activates Rps6kb2/Rps6kb1 by phosphorylation.
Rps6kb2/Rps6kb1 inhibits Irs1 by phosphorylation.
Gsk3b inhibits Gys2/Gys1/127215592 [GYS] by phosphorylation.
Trib3 inhibits Akt3/Akt1/Akt2.
Prkaa2 group (Prkaa2, Prkaa1, Prkab1, Prkab2, Prkag2, Prkag1, Prkag3) inhibits Acacb by phosphorylation.
Malonyl-CoA inhibits Cpt1b.
N-Acylsphingosine activates Prkcq/Prkcb/Prkcd and Ptpa.
Prkcq/Prkcb/Prkcd inhibits Irs1 by phosphorylation.
Ptpa inhibits Akt3/Akt1/Akt2 by dephosphorylation.
Nr1h3/Nr1h2 indirectly activates Srebf1.
Srebf1 induces expression of Acacb.
Ppp1cc group indirectly inhibits Pygm/Pygb/Pygl by dephosphorylation.
Pygm/Pygb/Pygl indirectly activates D-Glucose.
D-Fructose acts indirectly on Ppargc1b.
D-Fructose indirectly activates Mlxip/Mlx/Mlxipl.
Ppargc1b activates Srebf1 and Mlxip/Mlx/Mlxipl.
Mlxip/Mlx/Mlxipl induces expression of Acacb.
D-Glucose acts indirectly on Ptpa.
Ptpa activates Mlxip/Mlx/Mlxipl by dephosphorylation.
Ppargc1a activates Ppara.
Ppara activates Trib3.
Foxo1 induces expression of Pck1/Pck2 and G6pc2/G6pc1/G6pc3.
G6pc2/G6pc1/G6pc3 indirectly activates D-Glucose.
Pck1/Pck2 indirectly activates D-Glucose.
Malonyl-CoA inhibits Cpt1a.
Diacylglycerol activates Prkce and Ikbkb.
Prkce activates Mapk8/Mapk9/Mapk10.
Prkce inhibits Insr by phosphorylation.
Insr activates Irs2 by phosphorylation.
Irs1 activates Pik3ca group.
Irs2 activates Pik3ca group.
Mapk8/Mapk9/Mapk10 inhibits Irs2 by phosphorylation.
Insr activates Ogt by phosphorylation.
Irs1 activates Pik3ca group by phosphorylation.
Pik3ca group activates Phosphatidylinositol-3,4,5-trisphosphate.
Phosphatidylinositol-3,4,5-trisphosphate activates Pdpk1.
Pdpk1 activates Akt3/Akt1/Akt2 by phosphorylation.
Akt3/Akt1/Akt2 activates Nos3 by phosphorylation.
Akt3/Akt1/Akt2 inhibits Gsk3b and Foxo1 by phosphorylation.
Nos3 activates Nitric oxide.
Gys2/Gys1/127215592 [GYS] glycosylates Ogt.
Gys2/Gys1/127215592 [GYS] activates (Gal)3 (GlcNAc)4 (Man)3.
Ogt inhibits Irs1, Pik3ca group, Pdpk1 and Akt3/Akt1/Akt2 by glycosylation.
Ogt glycosylates Nos3, Gsk3b, Nr1h3/Nr1h2 and Mlxip/Mlx/Mlxipl.
Pten inhibits Phosphatidylinositol-3,4,5-trisphosphate by dephosphorylation.
Oga indirectly inhibits Ogt.
Il6 indirectly activates Stat3.
Stat3 induces expression of Socs3.
Socs3 indirectly inhibits Irs1.
Nitric oxide inhibits Irs1.
Tnf activates Tnfrsf1a.
Tnfrsf1a indirectly activates Mapk8/Mapk9/Mapk10 and Ikbkb.
Ikbkb phosphorylates Nfkbia.
Ikbkb inhibits Irs1 by phosphorylation.
Nfkbia dissociates from Nfkb1/Rela.
Nfkb1/Rela indirectly activates Nos3.
Nfkb1/Rela induces expression of Il6 and Tnf.
Nos3 indirectly activates Nitric oxide.
Mapk8/Mapk9/Mapk10 inhibits Irs1 by phosphorylation.
Socs3 acts indirectly on Srebf1.
Socs3 inhibits Irs1 and Irs2.
Srebf1 indirectly inhibits Irs2.
Ikbkb inhibits Irs2 by phosphorylation.
Ogt glycosylates Crtc2 and Foxo1.
Crtc2 activates Creb1 group (Creb1, Creb3l1, Creb3l3, Creb3, Creb3l4, Creb3l2, Creb5, 127217490 [CREB3]).
Creb1 group indirectly activates Ppargc1a.
Ppargc1a activates Ogt.

Genes:
Rps6ka3 (127216119): ribosomal protein S6 kinase alpha-3 isoform X1 [K04373; EC 2.7.11.1]
Rps6ka2 (127237637): ribosomal protein S6 kinase alpha-2 isoform X1 [K04373; EC 2.7.11.1]
Rps6ka1 (127213392): ribosomal protein S6 kinase alpha-1 isoform X1 [K04373; EC 2.7.11.1]
Rps6ka6 (127226602): ribosomal protein S6 kinase alpha-6 [K04373; EC 2.7.11.1]
Ppp1cc (127216061): serine/threonine-protein phosphatase PP1-gamma catalytic subunit [K06269; EC 3.1.3.16]
Ppp1ca (127228640): serine/threonine-protein phosphatase PP1-alpha catalytic subunit [K06269; EC 3.1.3.16]
Ppp1cb (127220109): serine/threonine-protein phosphatase PP1-beta catalytic subunit [K06269; EC 3.1.3.16]
Ppp1r3d (127222756): protein phosphatase 1 regulatory subunit 3D [K07189]
Ppp1r3e (127230404): protein phosphatase 1 regulatory subunit 3E [K07189]
Ppp1r3b (127220423): protein phosphatase 1 regulatory subunit 3B [K07189]
Ppp1r3c (127233220): protein phosphatase 1 regulatory subunit 3C [K07189]
Ppp1r3a (127215329): protein phosphatase 1 regulatory subunit 3A isoform X1 [K07189]
Insr (127237189): insulin receptor isoform X1 [K04527; EC 2.7.10.1]
Irs1 (127226500): insulin receptor substrate 1 [K16172]
Ptpn1 (127223333): tyrosine-protein phosphatase non-receptor type 1 isoform X1 [K05696; EC 3.1.3.48]
Ptpn11 (127216041): tyrosine-protein phosphatase non-receptor type 11 isoform X1 [K07293; EC 3.1.3.48]
Ptprf (127225248): receptor-type tyrosine-protein phosphatase F isoform X1 [K05695; EC 3.1.3.48]
Pik3ca (127223328): phosphatidylinositol 4,5-bisphosphate 3-kinase catalytic subunit alpha isoform isoform X1 [K00922; EC 2.7.1.153]
Pik3cb (127238024): phosphatidylinositol 4,5-bisphosphate 3-kinase catalytic subunit beta isoform [K00922; EC 2.7.1.153]
Pik3cd (127213428): phosphatidylinositol 4,5-bisphosphate 3-kinase catalytic subunit delta isoform [K00922; EC 2.7.1.153]
Pik3r2 (127217216): phosphatidylinositol 3-kinase regulatory subunit beta [K02649]
Pik3r3 (127225197): phosphatidylinositol 3-kinase regulatory subunit gamma isoform X1 [K02649]
Pik3r1 (127220972): phosphatidylinositol 3-kinase regulatory subunit alpha [K02649]
Akt3 (127223664): RAC-gamma serine/threonine-protein kinase isoform X1 [K04456; EC 2.7.11.1]
Akt1 (127231187): RAC-alpha serine/threonine-protein kinase [K04456; EC 2.7.11.1]
Akt2 (127239025): RAC-beta serine/threonine-protein kinase [K04456; EC 2.7.11.1]
Mtor (127213510): serine/threonine-protein kinase mTOR [K07203; EC 2.7.11.1]
Rps6kb2 (127228636): ribosomal protein S6 kinase beta-2 [K04688; EC 2.7.11.1]
Rps6kb1 (127224001): ribosomal protein S6 kinase beta-1 isoform X1 [K04688; EC 2.7.11.1]
Prkcb (127228289): protein kinase C beta type [K19662; EC 2.7.11.13]
Il6 (127235558): interleukin-6 [K05405]
Stat3 (127216384): signal transducer and activator of transcription 3 isoform X1 [K04692]
Socs3 (127219795): suppressor of cytokine signaling 3 [K04696]
Gsk3b (127227159): glycogen synthase kinase-3 beta isoform X1 [K03083; EC 2.7.11.26]
127215592: LOW QUALITY PROTEIN: glycogen [starch] synthase, liver-like [K00693; EC 2.4.1.11]
Gys2 (127213091): glycogen [starch] synthase, liver [K00693; EC 2.4.1.11]
Gys1 (127213697): glycogen [starch] synthase, muscle [K00693; EC 2.4.1.11]
Tnf (127224347): tumor necrosis factor [K03156]
Tnfrsf1a (127213032): tumor necrosis factor receptor superfamily member 1A [K03158]
Mapk8 (127235390): mitogen-activated protein kinase 8 isoform X1 [K04440; EC 2.7.11.24]
Mapk9 (127219360): mitogen-activated protein kinase 9 isoform X1 [K04440; EC 2.7.11.24]
Mapk10 (127232178): mitogen-activated protein kinase 10 isoform X1 [K04440; EC 2.7.11.24]
Ikbkb (127220313): inhibitor of nuclear factor kappa-B kinase subunit beta isoform X1 [K07209; EC 2.7.11.10]
Nfkbia (127230598): NF-kappa-B inhibitor alpha [K04734]
Nfkb1 (127222971): nuclear factor NF-kappa-B p105 subunit isoform X1 [K02580]
Rela (127228707): transcription factor p65 isoform X1 [K04735]
Nos3 (127235683): nitric oxide synthase, endothelial [K13242; EC 1.14.13.39]
Prkcz (127213543): protein kinase C zeta type [K18952; EC 2.7.11.13]
Tbc1d4 (127230130): TBC1 domain family member 4 [K17902]
Slc2a4 (127219033): solute carrier family 2, facilitated glucose transporter member 4 [K07191]
Prkaa2 (127224997): 5'-AMP-activated protein kinase catalytic subunit alpha-2 [K07198; EC 2.7.11.31]
Prkaa1 (127220610): 5'-AMP-activated protein kinase catalytic subunit alpha-1 [K07198; EC 2.7.11.31]
Prkab1 (127216002): 5'-AMP-activated protein kinase subunit beta-1 [K07199]
Prkab2 (127233006): 5'-AMP-activated protein kinase subunit beta-2 isoform X1 [K07199]
Prkag2 (127235796): 5'-AMP-activated protein kinase subunit gamma-2 isoform X1 [K07200]
Prkag1 (127226041): 5'-AMP-activated protein kinase subunit gamma-1 [K07200]
Prkag3 (127226445): 5'-AMP-activated protein kinase subunit gamma-3 [K07200]
Acacb (127215967): acetyl-CoA carboxylase 2 [K01946; EC 6.4.1.2, 6.3.4.14, 2.1.3.15]
Cpt1b (127225959): carnitine O-palmitoyltransferase 1, muscle isoform [K19523; EC 2.3.1.21]
Agt (127234572): angiotensinogen [K09821]
Slc27a4 (127222696): long-chain fatty acid transport protein 4 [K08745; EC 6.2.1.-]
Slc27a1 (127217230): long-chain fatty acid transport protein 1 [K08745; EC 6.2.1.-]
Slc27a2 (127221509): long-chain fatty acid transport protein 2 [K08746; EC 6.2.1.-, 6.2.1.3]
Slc27a3 (127232591): long-chain fatty acid transport protein 3 [K08772; EC 6.2.1.-]
Slc27a5 (127238975): long-chain fatty acid transport protein 5 [K08748; EC 6.2.1.7]
Slc27a6 (127234175): long-chain fatty acid transport protein 6 [K08749]
Cd36 (127214375): platelet glycoprotein 4 [K06259]
Prkcq (127229821): protein kinase C theta type isoform X1 [K18052; EC 2.7.11.13]
Prkcd (127236861): protein kinase C delta type [K06068; EC 2.7.11.13]
Ptpa (127222724): serine/threonine-protein phosphatase 2A activator isoform X1 [K17605]
Srebf1 (127219200): sterol regulatory element-binding protein 1 isoform X1 [K07197]
Irs2 (127220248): insulin receptor substrate 2 [K07187]
Trib3 (127228506): tribbles homolog 3 isoform X1 [K19518]
Pygm (127228731): glycogen phosphorylase, muscle form isoform X1 [K00688; EC 2.4.1.1]
Pygb (127228866): glycogen phosphorylase, brain form [K00688; EC 2.4.1.1]
Pygl (127230657): glycogen phosphorylase, liver form [K00688; EC 2.4.1.1]
Foxo1 (127216298): forkhead box protein O1 [K07201]
Pck1 (127222798): phosphoenolpyruvate carboxykinase, cytosolic [GTP] [K01596; EC 4.1.1.32]
Pck2 (127230385): phosphoenolpyruvate carboxykinase [GTP], mitochondrial [K01596; EC 4.1.1.32]
G6pc2 (127221880): glucose-6-phosphatase 2 [K01084; EC 3.1.3.9]
G6pc1 (127216693): glucose-6-phosphatase catalytic subunit 1 [K01084; EC 3.1.3.9]
G6pc3 (127217401): glucose-6-phosphatase 3 [K01084; EC 3.1.3.9]
Slc2a2 (127223358): solute carrier family 2, facilitated glucose transporter member 2 [K07593]
Nr1h3 (127222250): oxysterols receptor LXR-alpha isoform X1 [K08536]
Nr1h2 (127213715): oxysterols receptor LXR-beta isoform X1 [K08535]
Ppargc1b (127234067): peroxisome proliferator-activated receptor gamma coactivator 1-beta isoform X1 [K17962]
Mlxip (127216092): MLX-interacting protein [K09113]
Mlx (127216474): max-like protein X isoform X1 [K09113]
Mlxipl (127236884): carbohydrate-responsive element-binding protein isoform X1 [K09113]
Cpt1a (127228604): carnitine O-palmitoyltransferase 1, liver isoform [K08765; EC 2.3.1.21]
Prkce (127214920): protein kinase C epsilon type isoform X1 [K18050; EC 2.7.11.13]
Ppargc1a (127213598): peroxisome proliferator-activated receptor gamma coactivator 1-alpha isoform X1 [K07202]
Ppara (127225913): peroxisome proliferator-activated receptor alpha [K07294]
Pdpk1 (127219578): 3-phosphoinositide-dependent protein kinase 1 isoform X1 [K06276; EC 2.7.11.1]
Pten (127233551): phosphatidylinositol 3,4,5-trisphosphate 3-phosphatase and dual-specificity protein phosphatase PTEN [K01110; EC 3.1.3.16, 3.1.3.48, 3.1.3.67]
Oga (127233458): protein O-GlcNAcase isoform X1 [K15719; EC 3.2.1.169, 2.3.1.48]
Ogt (127218142): UDP-N-acetylglucosamine--peptide N-acetylglucosaminyltransferase 110 kDa subunit isoform X1 [K09667; EC 2.4.1.255]
Slc2a1 (127225264): solute carrier family 2, facilitated glucose transporter member 1 [K07299]
Gfpt1 (127236028): glutamine--fructose-6-phosphate aminotransferase [isomerizing] 1 isoform X1 [K00820; EC 2.6.1.16]
Gfpt2 (127219361): glutamine--fructose-6-phosphate aminotransferase [isomerizing] 2 [K00820; EC 2.6.1.16]
Crtc2 (127232977): CREB-regulated transcription coactivator 2 isoform X1 [K16333]
Creb1 (127226375): cyclic AMP-responsive element-binding protein 1 isoform X1 [K05870]
Creb3l1 (127222230): cyclic AMP-responsive element-binding protein 3-like protein 1 isoform X1 [K09048]
Creb3l3 (127216557): cyclic AMP-responsive element-binding protein 3-like protein 3 isoform X1 [K09048]
127217490: cyclic AMP-responsive element-binding protein 3-like protein 2 [K09048]
Creb3 (127224594): cyclic AMP-responsive element-binding protein 3 [K09048]
Creb3l4 (127232866): cyclic AMP-responsive element-binding protein 3-like protein 4 isoform X1 [K09048]
Creb3l2 (127214253): cyclic AMP-responsive element-binding protein 3-like protein 2 isoform X1 [K09048]
Creb5 (127235522): LOW QUALITY PROTEIN: cyclic AMP-responsive element-binding protein 5 [K09047]

Compounds on the reference map, across all species:
Pyruvate; Acetyl-CoA; D-Glucose; UDP-N-acetyl-alpha-D-glucosamine; Malonyl-CoA; D-Fructose 6-phosphate; D-Glucose 6-phosphate; D-Fructose; Fatty acid; Diacylglycerol; N-Acylsphingosine; D-Glucosamine 6-phosphate; Starch; Triacylglycerol; Nitric oxide; O-Acetylcarnitine; Long-chain acyl-CoA; Phosphatidylinositol-3,4,5-trisphosphate; alpha-D-Glucosamine 1-phosphate; (Gal)3 (GlcNAc)4 (Man)3

Related pathways:
Glycolysis / Gluconeogenesis; Fatty acid biosynthesis; Other types of O-glycan biosynthesis; Amino sugar and nucleotide sugar metabolism; mTOR signaling pathway; PI3K-Akt signaling pathway; TNF signaling pathway; Insulin signaling pathway
